Leukotriene B4 biosynthesis in Anopheles quadriannulatus

Class: Lipid metabolism. Proteins placed by automatic annotation (unreviewed entries).

Member: leukotriene-A4 hydrolase (EC 3.3.2.6). Genes: AQUA010037 (A0A182XJK3)
  leukotriene A4 + H2O = leukotriene B4 [RHEA:22324]
